Organism: Rattus norvegicus (translated from human by orthology)
Modification: phosphorylation
Evidence: text mining, prediction, high-throughput screens or automatic expansion of pathway diagrams; not curated as such by hand; the effect may be indirect

Proteins and sites reported downstream:
Ctnnb1: Ser675 [REACH; PMID 28583374]
Mtor: Ser2448 [REACH; PMID 31492861]
Pfkfb3: Ser461 [REACH; PMID 29410405]; Ser490 [REACH; PMID 29410405]
Rps6kb1: Thr389 [REACH; PMID 18320031]; Thr412 [REACH; PMID 18320031]; Thr421 [REACH; PMID 18320031]; Ser424 [REACH; PMID 18320031]; Thr444 [REACH; PMID 18320031]; Ser447 [REACH; PMID 18320031]
Stat3: Tyr705 [REACH; PMID 24374551, 26654227]
Stk11: Ser431 [REACH; PMID 27494711]

Upstream protein: A0A8I6A306